# Protein biosynthesis > organelle machinery > translation elongation > elongation factor (EF-Tu)

Organism: Lonicera japonica
Source: MapMan bin assignment (PLAZA 5.0)

Genes assigned to this bin (5):
- Lj1A43T59
- Lj2C1179G13
- Lj5P130T42
- Lj6A664T63
- Lj9P441T53

Identifier: 17.7.4.1
Parent bin: Protein biosynthesis > organelle machinery > translation elongation
